AGORA2 Enterococcus faecalis ERR2221346: Pentose phosphate pathway
Organism: Enterococcus faecalis ERR2221346
24 reactions and 18 genes.

- ATP + 2-deoxy-D-ribose => 2-deoxy-D-ribose 5-phosphate(2-) + ADP + H+ in the cytosol. Deoxyribokinase (EC 2.7.1.15), encoded by ERR2221346.contigs.RAST.CDS.249. Rhea 30874; KEGG R02750; MetaNetX MNXR97781.
- 2-deoxy-D-ribose 5-phosphate(2-) <=> Acetaldehyde + Glyceraldehyde 3-phosphate in the cytosol. 2-Deoxy-D-ribose-5-phosphate acetaldehyde-lyase (EC 4.1.2.4), encoded by ERR2221346.contigs.RAST.CDS.1131. MetaNetX MNXR50871.
- Glyceraldehyde 3-phosphate + Sedoheptulose 7-phosphate <=> D-Erythrose 4-phosphate + D-Fructose 6-phosphate in the cytosol. Transaldolase (EC 2.2.1.2), encoded by ERR2221346.contigs.RAST.CDS.985. KEGG R01827; MetaNetX MNXR104715.
- Sedoheptulose 1,7-bisphosphate <=> Dihydroxyacetone phosphate + D-Erythrose 4-phosphate in the cytosol. Sedoheptulose 1,7-bisphosphate D-glyceraldehyde-3-phosphate-lyase (EC 4.1.2.13), encoded by ERR2221346.contigs.RAST.CDS.2356. MetaNetX MNXR2186.
- D-Erythrose 4-phosphate + D-xylulose 5-phosphate(2-) <=> D-Fructose 6-phosphate + Glyceraldehyde 3-phosphate in the cytosol. Transketolase (EC 2.2.1.1), encoded by ERR2221346.contigs.RAST.CDS.1767. KEGG R01830; MetaNetX MNXR104869.
- alpha-D-Ribose 5-phosphate + D-xylulose 5-phosphate(2-) <=> Glyceraldehyde 3-phosphate + Sedoheptulose 7-phosphate in the cytosol. Transketolase (EC 2.2.1.1), encoded by ERR2221346.contigs.RAST.CDS.1767. MetaNetX MNXR104868.
- ATP + Sedoheptulose 7-phosphate => ADP + H+ + Sedoheptulose 1,7-bisphosphate in the cytosol. ATPSedoheptulose 7-phosphate 1-phosphotransferase (EC 2.7.1.11), encoded by ERR2221346.contigs.RAST.CDS.74. MetaNetX MNXR4174.
- 2-Deoxy-D-ribose 1-phosphate <=> 2-deoxy-D-ribose 5-phosphate(2-) in the cytosol. 2-Deoxy-D-Ribose 1-Phosphate 1, 5-Phosphomutase Ec:5.4.2.7, encoded by ERR2221346.contigs.RAST.CDS.1139. MetaNetX MNXR4396.
- beta-D-glucose 6-phosphate + NADP+ <=> 6-phospho-D-glucono-1,5-lactone + H+ + NADPH in the cytosol. beta-D-Glucose-6-phosphateNADP+ 1-oxoreductase (EC 1.1.1.49), encoded by ERR2221346.contigs.RAST.CDS.727. MetaNetX MNXR2456.
- 6-phospho-D-glucono-1,5-lactone + H2O => 6-Phospho-D-gluconate + H+ in the cytosol. 6-Phosphogluconolactonase (EC 3.1.1.31), encoded by ERR2221346.contigs.RAST.CDS.2054. Rhea 12559; KEGG R02035; MetaNetX MNXR102539.
- 6-Phospho-D-gluconate => 2-Dehydro-3-deoxy-D-gluconate 6-phosphate + H2O in the cytosol. 6-phosphogluconate dehydratase (EC 4.2.1.12), no gene assigned. MetaNetX MNXR1874.
- 2-Dehydro-3-deoxy-D-gluconate 6-phosphate => Glyceraldehyde 3-phosphate + Pyruvate in the cytosol. 2-dehydro-3-deoxy-phosphogluconate aldolase (EC 4.1.2.14), no gene assigned.
- 6-Phospho-D-gluconate + NADP+ => CO2 + NADPH + D-ribulose 5-phosphate(2-) in the cytosol. Phosphogluconate Dehydrogenase (EC 1.1.1.351, 1.1.1.44), encoded by ERR2221346.contigs.RAST.CDS.901 or ERR2221346.contigs.RAST.CDS.70. Rhea 10119; KEGG R01528; MetaNetX MNXR100389.
- D-ribulose 5-phosphate(2-) <=> D-xylulose 5-phosphate(2-) in the cytosol. Ribulose 5-Phosphate 3-Epimerase (EC 5.1.3.1), encoded by ERR2221346.contigs.RAST.CDS.924 or ERR2221346.contigs.RAST.CDS.1706. KEGG R01529; MetaNetX MNXR104083.
- alpha-D-Ribose 5-phosphate <=> D-ribulose 5-phosphate(2-) in the cytosol. Ribose-5-Phosphate Isomerase (EC 5.3.1.6), encoded by ERR2221346.contigs.RAST.CDS.1149. MetaNetX MNXR104084.
- 6-Phospho-D-gluconate + NAD+ => CO2 + NADH + D-ribulose 5-phosphate(2-) in the cytosol. phosphogluconate dehydrogenase, NAD-dependent, encoded by ERR2221346.contigs.RAST.CDS.901 or ERR2221346.contigs.RAST.CDS.70. MetaNetX MNXR22552.
- D-Glucose 6-phosphate + NADP+ => 6-phospho-D-glucono-1,5-lactone + H+ + NADPH in the cytosol. glucose 6-phosphate dehydrogenase, encoded by ERR2221346.contigs.RAST.CDS.727.
- D-glucose [extracellular space] + H2O [extracellular space] + Ubiquinone-8 [cytosol] => D-gluconate [extracellular space] + H+ [extracellular space] + Ubiquinol-8 [cytosol]. Glucose dehydrogenase (ubiquinone-8 as acceptor), no gene assigned. MetaNetX MNXR94190.
- ATP + D-gluconate => 6-Phospho-D-gluconate + ADP + H+ in the cytosol. gluconokinase (EC 2.7.1.12), encoded by ERR2221346.contigs.RAST.CDS.821. Rhea 19436; KEGG R01737; MetaNetX MNXR100390.
- beta D-glucose + NAD+ <=> Gluconolactone + H+ + NADH in the cytosol. beta-D-Glucose:NAD+ 1-oxoreductase (EC 1.1.1.47), encoded by ERR2221346.contigs.RAST.CDS.1267. MetaNetX MNXR14840.
- beta D-glucose + NADP+ <=> Gluconolactone + H+ + NADPH in the cytosol. beta-D-Glucose:NADP+ 1-oxoreductase (EC 1.1.1.47), encoded by ERR2221346.contigs.RAST.CDS.1267. MetaNetX MNXR6068.
- alpha-D-Ribose 1-phosphate <=> alpha-D-Ribose 5-phosphate in the cytosol. Phosphopentomutase (EC 5.4.2.-, 5.4.2.2, 5.4.2.7), encoded by ERR2221346.contigs.RAST.CDS.1139. MetaNetX MNXR103115.
- ATP + alpha-D-Ribose 5-phosphate <=> AMP + H+ + 5-Phospho-alpha-D-ribose 1-diphosphate in the cytosol. Phosphoribosylpyrophosphate Synthetase (EC 2.7.6.1), encoded by ERR2221346.contigs.RAST.CDS.2192 or ERR2221346.contigs.RAST.CDS.886. MetaNetX MNXR103215.
- ATP + D-ribose => ADP + H+ + alpha-D-Ribose 5-phosphate in the cytosol. Ribokinase (EC 2.7.1.15), encoded by ERR2221346.contigs.RAST.CDS.249. MetaNetX MNXR103431.